Lysine metabolism in Muricauda antarctica CGMCC 1 12174
Subsystem of EMBL GEMs Muricauda antarctica CGMCC 1 12174, a genome-scale metabolic model of Muricauda antarctica CGMCC 1 12174. It holds 16 reactions and 7 genes.
The model file names no subsystems; reactions are grouped by the subsystem or pathway that their identifiers have in BiGG, VMH, KEGG or MetaCyc, so a group may be only a fragment of its pathway.

1. Lysine oxygenase (LYSMO), EC 1.13.12.2
   L-Lysine + O2 → CO2 + H+ + H2O + 5-Aminopentanamide  (cytosol)

2. APENTAMAH, EC 3.5.1.30
   H2O + 5-Aminopentanamide → 5-Aminopentanoate + Ammonia  (cytosol)
   Genes: WP_072876109.1

3. 5-aminopentanoate:2-oxoglutarate aminotransferase (APTNAT), EC 2.6.1.48
   2-Oxoglutarate + 5-Aminopentanoate ⇌ L-Glutamate + 5-Oxopentanoate  (cytosol)

4. 2 aminoadipate transaminase (AATA), EC 2.6.1.39
   L-Glutamate + 2 Oxoadipate ⇌ 2-Oxoglutarate + L 2 Aminoadipate  (cytosol)

5. D Lysine2 oxoglutarate aminotransferase (DLYSOXGAT)
   2-Oxoglutarate + D-Lysine ⇌ D-Glutamate + 6-Amino-2-oxohexanoate  (cytosol)

6. PPD2CSPp spontaneous cyclization reaction (AOXHEXCYCL)
   6-Amino-2-oxohexanoate ⇌ H2O + Delta1-Piperideine-2-carboxylate  (cytosol)

7. L PipecolateNADP 2 oxidoreductase (1PPDCRc), EC 1.5.1.21
   H+ + Nicotinamide adenine dinucleotide phosphate - reduced + Delta1-Piperideine-2-carboxylate → Nicotinamide adenine dinucleotide phosphate + L-Pipecolate  (cytosol)

8. L Pipecolateoxygen 1 6 oxidoreductase (LPCOXc), EC 1.5.3.7
   O2 + L-Pipecolate → H+ + Hydrogen peroxide + 2,3,4,5-Tetrahydropyridine-2-carboxylate  (cytosol)

9. AAPSAS (AADSACYCL), EC 1.2.1.31, 1.4.1.18
   H+ + H2O + 2,3,4,5-Tetrahydropyridine-2-carboxylate ⇌ L 2 Aminoadipate 6 semialdehyde  (cytosol)

10. L-aminoadipate-semialdehyde dehydrogenase (NADH) (AASAD3), EC 1.2.1.31
   H2O + Nicotinamide adenine dinucleotide + L 2 Aminoadipate 6 semialdehyde → 2 H+ + Nicotinamide adenine dinucleotide - reduced + L 2 Aminoadipate  (cytosol)
   Genes: WP_072876217.1

11. Glutarate-semialdehyde:NAD+ oxidoreductase (OXPTNDH), EC 1.2.1.20
   H2O + Nicotinamide adenine dinucleotide + 5-Oxopentanoate → 2 H+ + Nicotinamide adenine dinucleotide - reduced + Glutarate  (cytosol)
   Genes: WP_072877311.1

12. Glutaryl-CoA synthetase (GLCOAS), EC 6.2.1.6
   ATP + Coenzyme A + Glutarate → ADP + Phosphate + Glutaryl-CoA  (cytosol)
   Genes: WP_072881959.1

13. Glutaryl-CoA dehydrogenase (citosol) (GLUTCOADHc), EC 1.3.99.7
   Flavin adenine dinucleotide oxidized + H+ + Glutaryl-CoA → Crotonoyl-CoA + CO2 + Flavin adenine dinucleotide reduced  (cytosol)
   Genes: WP_072877991.1

14. Lysine racemase (LYSRC), EC 5.1.1.9
   L-Lysine ⇌ D-Lysine  (cytosol)

15. 2 Oxoadipatelipoamde 2 oxidoreductase decarboxylating and acceptor succinylating (OXOADLR), EC 1.2.4.2
   H+ + 2 Oxoadipate + Lipoamide → CO2 + S-Glutaryldihydrolipoamide  (cytosol)
   Genes: WP_072878098.1

16. Glutaryl CoAdihydrolipoamide S succinyltransferase (GLCOASYNT), EC 2.3.1.61
   Coenzyme A + S-Glutaryldihydrolipoamide → Dihydrolipoamide + Glutaryl-CoA  (cytosol)
   Genes: WP_072878096.1